Organism: Natronococcus jeotgali DSM 18795. Proteins placed by automatic annotation (unreviewed entries).

Member: ethanolamine ammonia-lyase (EC 4.3.1.7). Genes: eutC (C492_06587, L9XRK8), eutB (C492_06582, L9XRX1)
  ethanolamine = acetaldehyde + NH4(+) [RHEA:15313]

Pathway: ethanolamine degradation (amine and polyamine degradation) in Natronococcus jeotgali DSM 18795.
